Virion - Lassa virus and SFTS virus - Lucilia cuprina (Australian sheep blowfly)
KEGG pathway lcq03273
Organism: Lucilia cuprina (Australian sheep blowfly) (Eukaryotes > Animals > Insects > Diptera)
The steps and any description are KEGG's general ones. This genome's genes are matched to them by orthology.
Only part of this genome's gene assignments is listed here.
Class: Genetic Information Processing > Information processing in viruses

[Genes]
  111681714: dystroglycan 1 [K06265]
  Lamp1 (111679192): lysosome-associated membrane glycoprotein 1 [K06528]
  zip (111675361): myosin heavy chain, non-muscle isoform X1 [K10352]
